Heme O biosynthesis in Halomonas ventosae

Class: Porphyrin-containing compound metabolism. Proteins placed by automatic annotation (unreviewed entries).

Sub-pathway: heme O from protoheme
Step 1 of 1: heme o synthase (EC 2.5.1.141). Genes: cyoE (BCL64_10898, A0A2T0VM26)
  heme b + (2E,6E)-farnesyl diphosphate + H2O = Fe(II)-heme o + diphosphate [RHEA:28070]
